Organism: Calamus simplicifolius
Source: MapMan bin assignment (PLAZA 5.0)

SRP (signal recognition particle) complex (9):
CALSI_Maker00015659, CALSI_Maker00005386, CALSI_Maker00020121, CALSI_Maker00012981, CALSI_Maker00030869, CALSI_Maker00028762, CALSI_Maker00031312, CALSI_Maker00042694, CALSI_Maker00021081

SRP (signal recognition particle) receptor complex (12):
CALSI_Maker00025145, CALSI_Maker00033848, CALSI_Maker00018634, CALSI_Maker00048722, CALSI_Maker00025865, CALSI_Maker00027166, CALSI_Maker00048426, CALSI_Maker00035230, CALSI_Maker00027168, CALSI_Maker00026968, CALSI_Maker00022867, CALSI_Maker00044432

Sec61 subcomplex (12):
CALSI_Maker00005419, CALSI_Maker00024509, CALSI_Maker00020211, CALSI_Maker00008945, CALSI_Maker00031470, CALSI_Maker00021038, CALSI_Maker00023007, CALSI_Maker00023173, CALSI_Maker00004724, CALSI_Maker00000234, CALSI_Maker00021408, CALSI_Maker00024478

Accessory component Sec62 (1):
CALSI_Maker00031123

Accessory component Sec63 (2):
CALSI_Maker00009999, CALSI_Maker00012708

Accessory component TPR7 (14):
CALSI_Maker00004605, CALSI_Maker00004609, CALSI_Maker00009204, CALSI_Maker00009208, CALSI_Maker00009212, CALSI_Maker00009214, CALSI_Maker00014802, CALSI_Maker00015426, CALSI_Maker00021676, CALSI_Maker00034584, CALSI_Maker00034591, CALSI_Maker00034594, CALSI_Maker00049766, CALSI_Maker00050084

MapMan bin: Protein translocation > endoplasmic reticulum > co-translational insertion system
Identifier: 23.3.1
Parent bin: Protein translocation > endoplasmic reticulum
Child terms with annotated genes: Protein translocation > endoplasmic reticulum > co-translational insertion system > SRP (signal recognition particle) complex (9); Protein translocation > endoplasmic reticulum > co-translational insertion system > SRP (signal recognition particle) receptor complex (12); Protein translocation > endoplasmic reticulum > co-translational insertion system > Sec61 subcomplex (12); Protein translocation > endoplasmic reticulum > co-translational insertion system > accessory component Sec62 (1); Protein translocation > endoplasmic reticulum > co-translational insertion system > accessory component Sec63 (2); Protein translocation > endoplasmic reticulum > co-translational insertion system > accessory component TPR7 (14)
